Lipoprotein biosynthesis (signal peptide cleavage) in Sulfobacillus acidophilus DSM 10332

Class: Protein modification. Proteins placed by automatic annotation (unreviewed entries).

Other members. Genes: lspA (Sulac_1460, G8TX49)
